RNA biosynthesis > RNA polymerase II-dependent transcription > transcription co-activation > MEDIATOR complex > tail module > component MED16
Ceratophyllum demersum, MapMan bin assignment (PLAZA 5.0)

Identifier: 15.3.4.4.3.6
Parent bin: RNA biosynthesis > RNA polymerase II-dependent transcription > transcription co-activation > MEDIATOR complex > tail module

Genes assigned to this bin (1):
- CDE08G1359
